Cobalamine/B12 biosynthesis in Porticoccaceae bacterium LTM1

Genome GCA_030252795.1 (Gammaproteobacteria); 2 of 24 orthologous groups present.

- CysG, Uroporphyrinogen-III C-methyltransferase (COG0007; EC 2.1.1.107): QP938_03805 (WIO75041.1, 481 aa)
- BtuR, ATP:corrinoid adenosyltransferase (COG2109; EC 2.5.1.17): QP938_12185 (WIO74047.1, 207 aa)
Not found in this genome: CobF (COG2243), CobJ (COG1010), CobM (COG2875), CobK (COG2099), CobL (COG2241), CobL (COG2242), CobH (COG2082), CobB (COG1797), CobN (COG1429), CobT2 (COG4547), PduO (COG2096), CobQ (COG1492), CbiB (COG1270), CobY (COG2266), CobU (COG2087), CobS (COG0368), CbiK (COG4822), SirB (COG2138), CbiG (COG2073), CbiD (COG1903), CobT (COG2038), CbiZ (COG1865)
